MapMan bin: DNA damage response > nonhomologous end-joining (NHEJ) repair > KU-helicase-associated DNA exonuclease (WEX)
Species: Oryza brachyantha
Database: MapMan bin assignment (PLAZA 5.0)
Identifier: 14.4.2
Parent bin: DNA damage response > nonhomologous end-joining (NHEJ) repair

Genes assigned to this bin (1):
- LOC102709705 (Werner Syndrome-like exonuclease)
